Organism: Mus musculus (translated from human by orthology)
Evidence: text mining, prediction, high-throughput screens or automatic expansion of pathway diagrams; not curated as such by hand

Text-mined or predicted regulation:
- Prkcb (Protein kinase C beta type) acts on [this gene product] [NetworKIN; PMID 17570479]
- Esr1 (Estrogen receptor) induces transcription of [this gene product] [ExTRI, PAZAR, DoRothEA confidence D; PMID 20385540]
- Jun (Transcription factor Jun) induces transcription of [this gene product] [ExTRI; PMID 19578744]
- Pax8 (Paired box protein Pax-8) induces transcription of [this gene product] [ExTRI; PMID 22135066]
- Snai2 (Zinc finger protein SNAI2) represses transcription of [this gene product] [ExTRI; PMID 16996643]
- Twist1 (Twist-related protein 1) induces transcription of [this gene product] [ExTRI; PMID 19957372]
- Zeb2 (Zinc finger E-box-binding homeobox 2) induces transcription of [this gene product] [ExTRI; PMID 16996643]
- Transcription factors without a cited paper, each regulates transcription of [this gene product]: Cebpa, Ctcf, Egr1, Ets1, Fos, Foxa1, Gata2, Gata3, Mitf, Prdm14, Stat1, Tfap2c [PAZAR, DoRothEA confidence D]; Hnf4a [ARACNe-GTEx, PAZAR, DoRothEA confidence D]; Pax6 [ReMap, DoRothEA confidence D]
- Phosphorylation at Ser548 by Prkcb [KEA; PMID 17570479]

Target: Cdh17
Identifier: Q9R100
Protein name: Cadherin-17